# Efferocytosis - Marinibacterium anthonyi
KEGG pathway manh04148
Organism: Marinibacterium anthonyi (Prokaryotes > Bacteria > Alphaproteobacteria > Marinibacterium)
Genes are placed on KEGG's reference pathway by orthology. The organism may not use every step.
Class: Cellular Processes > Transport and catabolism

Genes
- petA_1 (LA6_004908): ubiquinol-cytochrome c reductase iron-sulfur subunit [K00411; EC 7.1.1.8]
- petA_2 (LA6_005995): ubiquinol-cytochrome c reductase iron-sulfur subunit [K00411; EC 7.1.1.8]
- arcA_2 (LA6_002097): arginase [K01476; EC 3.5.3.1]
- ldc (LA6_000998): ornithine decarboxylase [K01581; EC 4.1.1.17]
